L-histidine biosynthesis in Stenotrophomonas beteli

Class: Amino-acid biosynthesis. Proteins placed by automatic annotation (unreviewed entries).

Sub-pathway: L-histidine from 5-phospho-alpha-D-ribose 1-diphosphate
Step 1 of 9: ATP phosphoribosyltransferase (EC 2.4.2.17). Genes: hisG (ARC23_12535, A0A0R0B9E9)
  1-(5-phospho-beta-D-ribosyl)-ATP + diphosphate = 5-phospho-alpha-D-ribose 1-diphosphate + ATP [RHEA:18473]
Step 3 of 9: phosphoribosyl-AMP cyclohydrolase (EC 3.5.4.19); phosphoribosyl-ATP diphosphatase (EC 3.6.1.31). Genes: hisI (ARC23_12500, A0A0R0B7Q7)
  1-(5-phospho-beta-D-ribosyl)-5'-AMP + H2O = 1-(5-phospho-beta-D-ribosyl)-5-[(5-phospho-beta-D-ribosylamino)methylideneamino]imidazole-4-carboxamide [RHEA:20049]
  1-(5-phospho-beta-D-ribosyl)-ATP + H2O = 1-(5-phospho-beta-D-ribosyl)-5'-AMP + diphosphate + H(+) [RHEA:22828]
Step 4 of 9: 1-(5-phosphoribosyl)-5-[(5-phosphoribosylamino)methylideneamino]imidazole-4-carboxamide isomerase (EC 5.3.1.16). Genes: hisA (ARC23_12510, A0A0R0AYW8)
  1-(5-phospho-beta-D-ribosyl)-5-[(5-phospho-beta-D-ribosylamino)methylideneamino]imidazole-4-carboxamide = 5-[(5-phospho-1-deoxy-D-ribulos-1-ylimino)methylamino]-1-(5-phospho-beta-D-ribosyl)imidazole-4-carboxamide [RHEA:15469]
Step 5 of 9: imidazole glycerol-phosphate synthase (EC 4.3.2.10). Genes: hisF (ARC23_12505, A0A0R0AYX3)
  5-[(5-phospho-1-deoxy-D-ribulos-1-ylimino)methylamino]-1-(5-phospho-beta-D-ribosyl)imidazole-4-carboxamide + L-glutamine = D-erythro-1-(imidazol-4-yl)glycerol 3-phosphate + 5-amino-1-(5-phospho-beta-D-ribosyl)imidazole-4-carboxamide + L-glutamate + H(+) [RHEA:24793]
Step 5 of 9: imidazole glycerol-phosphate synthase (EC 4.3.2.10); glutaminase (EC 3.5.1.2). Genes: hisH (ARC23_12515, A0A0R0AZ38)
  5-[(5-phospho-1-deoxy-D-ribulos-1-ylimino)methylamino]-1-(5-phospho-beta-D-ribosyl)imidazole-4-carboxamide + L-glutamine = D-erythro-1-(imidazol-4-yl)glycerol 3-phosphate + 5-amino-1-(5-phospho-beta-D-ribosyl)imidazole-4-carboxamide + L-glutamate + H(+) [RHEA:24793]
  L-glutamine + H2O = L-glutamate + NH4(+) [RHEA:15889]
Step 6 of 9: imidazoleglycerol-phosphate dehydratase (EC 4.2.1.19); histidinol-phosphatase (EC 3.1.3.15). Genes: hisB (ARC23_12520, A0A0K2IVQ3)
  D-erythro-1-(imidazol-4-yl)glycerol 3-phosphate = 3-(imidazol-4-yl)-2-oxopropyl phosphate + H2O [RHEA:11040]
  L-histidinol phosphate + H2O = L-histidinol + phosphate [RHEA:14465]
Step 7 of 9: histidinol-phosphate transaminase (EC 2.6.1.9). Genes: hisC (ARC23_12525, A0A0R0AYY0)
  L-histidinol phosphate + 2-oxoglutarate = 3-(imidazol-4-yl)-2-oxopropyl phosphate + L-glutamate [RHEA:23744]
Step 9 of 9: histidinol dehydrogenase (EC 1.1.1.23). Genes: hisD (ARC23_12530, A0A0R0AYW9)
  L-histidinol + 2 NAD(+) + H2O = L-histidine + 2 NADH + 3 H(+) [RHEA:20641]
